One subsystem of KBase model GCF_001412575.1, a genome-scale metabolic model of Limnohabitans sp. 103DPR2: 22 reactions and 28 genes.
The model file names no subsystems; reactions are grouped by the subsystem or pathway that their identifiers have in BiGG, VMH, KEGG or MetaCyc, so a group may be only a fragment of its pathway.

1. ATP:L-aspartate 4-phosphotransferase, EC 2.7.2.4
   ATP + L-Aspartate <=> ADP + 4-Phospho-L-aspartate  (cytosol)
   Genes: L103DPR2_RS11020

2. L-Aspartate-4-semialdehyde:NADP+ oxidoreductase (phosphorylating), EC 1.2.1.11
   NADPH + H+ + 4-Phospho-L-aspartate => NADP + Phosphate + L-Aspartate4-semialdehyde  (cytosol)
   Genes: L103DPR2_RS11990

3. L-Homoserine:NAD+ oxidoreductase, EC 1.1.1.3
   NAD + L-Homoserine <=> NADH + H+ + L-Aspartate4-semialdehyde  (cytosol)
   Genes: L103DPR2_RS10075

4. L-Homoserine:NADP+ oxidoreductase, EC 1.1.1.3
   NADP + L-Homoserine <=> NADPH + H+ + L-Aspartate4-semialdehyde  (cytosol)
   Genes: L103DPR2_RS10075

5. ATP:(R)-glycerate 3-phosphotransferase, EC 2.7.1.31
   ATP + Glycerate <=> ADP + H+ + 3-Phosphoglycerate  (cytosol)
   Genes: L103DPR2_RS05790

6. 3-Phospho-D-glycerate:NAD+ 2-oxidoreductase, EC 1.1.1.95
   NAD + 3-Phosphoglycerate <=> NADH + H+ + 3-Phosphonooxypyruvate  (cytosol)
   Genes: L103DPR2_RS05105 and L103DPR2_RS00105 and L103DPR2_RS06525 and L103DPR2_RS09850 and L103DPR2_RS09335

7. 3-Phosphoserine:2-oxoglutarate aminotransferase, EC 2.6.1.52
   2-Oxoglutarate + phosphoserine <=> L-Glutamate + 3-Phosphonooxypyruvate  (cytosol)
   Genes: L103DPR2_RS06365

8. Sarcosine:oxygen oxidoreductase (demethylating), EC 1.5.3.1
   H2O + O2 + Sarcosine => H2O2 + Glycine + Formaldehyde  (cytosol)
   Genes: L103DPR2_RS05320

9. 5,10-Methylenetetrahydrofolate:glycine hydroxymethyltransferase, EC 2.1.2.1
   H2O + Glycine + 5-10-Methylenetetrahydrofolate <=> L-Serine + Tetrahydrofolate  (cytosol)
   Genes: L103DPR2_RS11075

10. L-serine ammonia-lyase, EC 4.2.1.13, 4.3.1.17, 4.3.1.19
   L-Serine => NH3 + Pyruvate  (cytosol)
   Genes: L103DPR2_RS13175

11. L-serine hydro-lyase [adding 1-C-(indol-3-yl)glycerol 3-phosphate; L-tryptophan and glyceraldehyde-3-phosphate-forming], EC 4.2.1.20
   L-Serine + Indoleglycerol phosphate => H2O + L-Tryptophan + Glyceraldehyde3-phosphate  (cytosol)
   Genes: L103DPR2_RS12010 and L103DPR2_RS12015

12. S-aminomethyldihydrolipoylprotein:(6S)-tetrahydrofolate aminomethyltransferase (ammonia-forming), EC 2.1.2.10
   Tetrahydrofolate + S-Aminomethyldihydrolipoylprotein => NH3 + 5-10-Methylenetetrahydrofolate + Dihydrolipolprotein  (cytosol)
   Genes: L103DPR2_RS11245 and L103DPR2_RS11250

13. dihydrolipoylprotein:NAD+ oxidoreductase, EC 1.8.1.4
   NAD + Dihydrolipolprotein <=> NADH + H+ + Lipoylprotein  (cytosol)
   Genes: (L103DPR2_RS11255 and L103DPR2_RS11250) or L103DPR2_RS11250

14. glycine:lipoylprotein oxidoreductase (decarboxylating and acceptor-aminomethylating), EC 1.4.4.2
   Glycine + H+ + Lipoylprotein => CO2 + S-Aminomethyldihydrolipoylprotein  (cytosol)
   Genes: L103DPR2_RS11255

15. L-threonine acetaldehyde-lyase (glycine-forming), EC 4.1.2.5
   L-Threonine <=> Glycine + Acetaldehyde  (cytosol)
   Genes: L103DPR2_RS02455

16. D-Glycerate:NADP+ 2-oxidoreductase, EC 1.1.1.79, 1.1.1.81
   NADP + Glycerate <=> NADPH + H+ + Hydroxypyruvate  (cytosol)
   Genes: L103DPR2_RS10650

17. D-Glycerate:NAD+ 2-oxidoreductase, EC 1.1.1.26, 1.1.1.29, 1.1.1.81
   NAD + Glycerate <=> NADH + H+ + Hydroxypyruvate  (cytosol)
   Genes: L103DPR2_RS10650

18. ATP:L-homoserine O-phosphotransferase, EC 2.7.1.39
   ATP + L-Homoserine <=> ADP + H+ + O-Phospho-L-homoserine  (cytosol)
   Genes: L103DPR2_RS05910

19. O-phospho-L-homoserine phosphate-lyase (adding water;L-threonine-forming), EC 4.2.3.1, 4.2.99.2
   H2O + O-Phospho-L-homoserine => Phosphate + L-Threonine  (cytosol)
   Genes: L103DPR2_RS10070

20. L-threonine ammonia-lyase (2-oxobutanoate-forming), EC 4.3.1.19
   L-Threonine => NH3 + 2-Oxobutyrate  (cytosol)
   Genes: L103DPR2_RS03325

21. O-phospho-L-serine phosphohydrolase, EC 3.1.3.3
   H2O + phosphoserine => Phosphate + L-Serine  (cytosol)
   Genes: L103DPR2_RS10375 and L103DPR2_RS06065 and L103DPR2_RS11855

22. choline dehydrogenase, EC 1.1.1.1
   NAD + Choline <=> NADH + H+ + Betaine aldehyde  (cytosol)
   Genes: L103DPR2_RS08290 and L103DPR2_RS01715

Subsystem: Glycine, serine and threonine metabolism